Fatty acid biosynthesis in Telmatospirillum siberiense

Class: Lipid metabolism. Proteins placed by automatic annotation (unreviewed entries).

Member: enoyl-[acyl-carrier-protein] reductase (NADH) (EC 1.3.1.9). Genes: CWS72_02790 (A0A2N3Q093), CWS72_03065 (A0A2N3Q0E6)
  a 2,3-saturated acyl-[ACP] + NAD(+) = a (2E)-enoyl-[ACP] + NADH + H(+) [RHEA:10240]
Member: beta-ketoacyl-[acyl-carrier-protein] synthase III (EC 2.3.1.180). Genes: fabH (CWS72_05755, A0A2N3PYT2)
  malonyl-[ACP] + acetyl-CoA + H(+) = 3-oxobutanoyl-[ACP] + CO2 + CoA [RHEA:12080]
Member: 3-oxoacyl-[acyl-carrier-protein] reductase (EC 1.1.1.100). Genes: fabG (CWS72_21030, A0A2N3PQ64)
  a (3R)-hydroxyacyl-[ACP] + NADP(+) = a 3-oxoacyl-[ACP] + NADPH + H(+) [RHEA:17397]
Member: beta-ketoacyl-[acyl-carrier-protein] synthase I (EC 2.3.1.41); beta-ketoacyl-[acyl-carrier-protein] synthase II (EC 2.3.1.179). Genes: fabF (CWS72_21040, A0A2N3PQ65)
  a fatty acyl-[ACP] + malonyl-[ACP] + H(+) = a 3-oxoacyl-[ACP] + holo-[ACP] + CO2 [RHEA:22836]
  (9Z)-hexadecenoyl-[ACP] + malonyl-[ACP] + H(+) = 3-oxo-(11Z)-octadecenoyl-[ACP] + holo-[ACP] + CO2 [RHEA:55040]
Other members. Genes: acpP (CWS72_21035, A0A2N3PQ67), CWS72_19575 (A0A2N3PR35), acpP (CWS72_10850, A0A2N3PW16), CWS72_09705 (A0A2N3PWT7)
